Organism: Pseudomonas trivialis. Proteins placed by automatic annotation (unreviewed entries).

Member. Genes: AA957_21245 (A0A0H5AEN6)
  apo-[aryl-carrier protein] + CoA = holo-[aryl-carrier protein] + adenosine 3',5'-bisphosphate + H(+) [RHEA:48404]
  apo-[peptidyl-carrier protein] + CoA = holo-[peptidyl-carrier protein] + adenosine 3',5'-bisphosphate + H(+) [RHEA:46228]

Pathway: enterobactin biosynthesis (siderophore biosynthesis) in Pseudomonas trivialis.
